MapMan bin: Lipid metabolism > lipid trafficking > endoplasmic reticulum-plastid lipid transfer > TGD lipid importer complex > permease component TGD1
Species: Utricularia gibba
Database: MapMan bin assignment (PLAZA 5.0)
Identifier: 5.8.2.2.1
Parent bin: Lipid metabolism > lipid trafficking > endoplasmic reticulum-plastid lipid transfer > TGD lipid importer complex

Genes assigned to this bin (2):
- unitig_22.g5461
- unitig_22.g5460
